Protoheme biosynthesis in Laetiporus sulphureus 93-53

Class: Porphyrin-containing compound metabolism. Proteins placed by automatic annotation (unreviewed entries).

Sub-pathway: protoheme from protoporphyrin-IX
Step 1 of 1: protoporphyrin ferrochelatase (EC 4.98.1.1). Genes: LAESUDRAFT_649110 (A0A165F3N9)
  heme b + 2 H(+) = protoporphyrin IX + Fe(2+) [RHEA:22584]
